EMBL GEMs Frischella perrara PEB0191: Inorganic Ion Transport and Metabolism
Organism: Frischella perrara PEB0191
39 reactions and 24 genes.
The model file names no subsystems; reactions are grouped by the subsystem or pathway that their identifiers have in BiGG, VMH, KEGG or MetaCyc, so a group may be only a fragment of its pathway.

1. Arsenate reductase, EC 1.20.4.1
   Arsenate + 2 Reduced glutathione → Arsenite + Oxidized glutathione + H2O  (cytosol)

2. Chloride transport out via proton antiport (2:1) (periplasm)
   H+ [cytosol] + 2 Chloride [periplasm] → 2 Chloride [cytosol] + H+ [periplasm]

3. Cuprous Oxidase (Cu+1), EC 1.16.3
   4 Cu+ + 4 H+ + O2 → 4 Cu2+ + 2 H2O  (periplasm)

4. Copper transport in via permease (no H+)
   Cu2+ [periplasm] → Cu2+ [cytosol]

5. Cyanide sulfurtransferase (periplasmic), EC 2.8.1.1
   Hydrogen cyanide + Thiosulfate → H+ + Sulfite + Thiocyanate  (periplasm)

6. FMNH2-dependent monooxygenase (sulfoacetate)
   Reduced FMN + O2 + Sulfoacetate → FMN + Glyoxylate + H+ + H2O + Sulfite  (cytosol)

7. Fe-enterobactin transport via ABC system (periplasm), EC 3.6.3.34
   ATP [cytosol] + H2O [cytosol] + Fe-enterobactin [periplasm] → ADP [cytosol] + Fe-enterobactin [cytosol] + H+ [cytosol] + Phosphate [cytosol]

8. Fe-enterobactin reduction (Fe(III)-unloading)
   2 Fe-enterobactin + Reduced riboflavin → 2 Enterochelin + 2 Fe2+ + 2 H+ + Riboflavin  (cytosol)

9. Iron (Fe+2) transport out via proton antiport (periplasm)
   Fe2+ [cytosol] + H+ [periplasm] → H+ [cytosol] + Fe2+ [periplasm]
   Genes: WP_039103187.1

10. Iron (II) transport via ABC system (periplasm)
   ATP [cytosol] + H2O [cytosol] + Fe2+ [periplasm] → ADP [cytosol] + Fe2+ [cytosol] + H+ [cytosol] + Phosphate [cytosol]
   Genes: WP_039105012.1

11. Enterochelin transport (secretion periplasm)
   Enterochelin [periplasm] + H+ [periplasm] → H+ [cytosol] + Enterochelin [extracellular space]
   Genes: WP_052236861.1

12. Mercury (Hg+2) transport out via proton antiport (periplasm)
   Hg2+ [cytosol] + H+ [periplasm] → H+ [cytosol] + Hg2+ [periplasm]
   Genes: WP_039103187.1

13. Magnesium (+2) transport in via diffusion
   Magnesium [periplasm] → Magnesium [cytosol]
   Genes: WP_039104348.1

14. Magnesium (Mg+2) ABC transporter (ubtake, periplasm), EC 3.6.3.2
   ATP [cytosol] + H2O [cytosol] + Magnesium [periplasm] → ADP [cytosol] + H+ [cytosol] + Magnesium [cytosol] + Phosphate [cytosol]
   Genes: WP_039104184.1

15. Manganese (Mn+2) transport out via proton antiport (periplasm)
   Mn2+ [cytosol] + H+ [periplasm] → H+ [cytosol] + Mn2+ [periplasm]
   Genes: WP_039103187.1

16. Molybdate transport via ABC system (periplasm), EC 3.6.3.29
   ATP [cytosol] + H2O [cytosol] + Molybdate [periplasm] → ADP [cytosol] + H+ [cytosol] + Molybdate [cytosol] + Phosphate [cytosol]
   Genes: WP_039104074.1 and WP_039104076.1 and WP_039106568.1

17. Nitrious oxide transport (diffusion)
   Nitrous oxide [periplasm] ⇌ Nitrous oxide [cytosol]
   Genes: none (spontaneous)

18. Ammonia reversible transport (periplasm)
   Ammonium [periplasm] ⇌ Ammonium [cytosol]
   Genes: WP_082018278.1 (can also be spontaneous)

19. O2 transport via diffusion (periplasm)
   O2 [periplasm] ⇌ O2 [cytosol]
   Genes: none (spontaneous)

20. Phosphate reversible transport via symport (periplasm)
   H+ [periplasm] + Phosphate [periplasm] ⇌ H+ [cytosol] + Phosphate [cytosol]
   Genes: WP_039103602.1

21. Salmochelin S4 Fe III transport via ABC system periplasm
   ATP [cytosol] + H2O [cytosol] + Salmochelin-S4-Fe-III [periplasm] → ADP [cytosol] + H+ [cytosol] + Phosphate [cytosol] + Salmochelin-S4-Fe-III [cytosol]

22. Salmochelin S4 Fe III reduction Fe III unloading
   Reduced riboflavin + 2 Salmochelin-S4-Fe-III → 2 Fe2+ + 2 H+ + Riboflavin + 2 Salmochelin-S4  (cytosol)

23. Salmochelin S4 transport secretion periplasm
   H+ [periplasm] + Salmochelin-S4 [periplasm] → H+ [cytosol] + Salmochelin-S4 [extracellular space]

24. Sulfate transport in via proton symport (periplasm to cytoplasm)
   H+ [periplasm] + Sulfate [periplasm] → H+ [cytosol] + Sulfate [cytosol]
   Genes: WP_039106202.1

25. Sulfate transport via ABC system (periplasm), EC 3.6.3.25
   ATP [cytosol] + H2O [cytosol] + Sulfate [periplasm] → ADP [cytosol] + H+ [cytosol] + Phosphate [cytosol] + Sulfate [cytosol]
   Genes: (WP_039104074.1 and WP_039104076.1 and WP_039106568.1) or (WP_039106008.1 and WP_039106011.1 and WP_039106013.1 and WP_052236951.1)

26. Thiosulfate transport via ABC system (periplasm), EC 3.6.3.25
   ATP [cytosol] + H2O [cytosol] + Thiosulfate [periplasm] → ADP [cytosol] + H+ [cytosol] + Phosphate [cytosol] + Thiosulfate [cytosol]
   Genes: WP_039106008.1 and WP_039106011.1 and WP_039106013.1 and WP_052236951.1

27. Cadmium (Cd+2) transport out via proton antiport (periplasm)
   Cadmium [cytosol] + H+ [periplasm] → H+ [cytosol] + Cadmium [periplasm]
   Genes: WP_039103187.1

28. Cadmium (+2) transport in via permease (no H+)
   Cadmium [periplasm] → Cadmium [cytosol]

29. Cobalt (Co+2) transport out via proton antiport (periplasm)
   Co2+ [cytosol] + H+ [periplasm] → H+ [cytosol] + Co2+ [periplasm]
   Genes: WP_039103187.1

30. Cobalt transport in via permease (no H+)
   Co2+ [periplasm] → Co2+ [cytosol]
   Genes: WP_039104348.1

31. Potassium transport in via proton symport (periplasm)
   H+ [periplasm] + Potassium [periplasm] → H+ [cytosol] + Potassium [cytosol]
   Genes: WP_039105821.1 or (WP_039105694.1 and WP_039105821.1) or (WP_039105821.1 and WP_039106403.1) or (WP_039105694.1 and WP_039105821.1 and WP_039106403.1)

32. Potassium transport out via proton antiport (periplasm)
   Potassium [cytosol] + H+ [periplasm] → H+ [cytosol] + Potassium [periplasm]
   Genes: WP_039105702.1

33. Nickle (Ni+2) transport out via proton antiport (periplasm)
   Nickel [cytosol] + H+ [periplasm] → H+ [cytosol] + Nickel [periplasm]
   Genes: WP_039103187.1

34. Nickel (+2) transport in via permease (no H+)
   Nickel [periplasm] → Nickel [cytosol]
   Genes: WP_039104348.1

35. Nickel transport via ABC system (uptake, periplasm), EC 3.6.3.24
   ATP [cytosol] + H2O [cytosol] + Nickel [periplasm] → ADP [cytosol] + H+ [cytosol] + Nickel [cytosol] + Phosphate [cytosol]
   Genes: WP_039104184.1

36. Nitrite transport in via proton symport, reversible (periplasm)
   H+ [periplasm] + Nitrite [periplasm] ⇌ H+ [cytosol] + Nitrite [cytosol]
   Genes: WP_039103297.1 or WP_052236655.1

37. Nitrate transport in via nitrite antiport (periplasm)
   Nitrite [cytosol] + Nitrate [periplasm] → Nitrate [cytosol] + Nitrite [periplasm]
   Genes: WP_039103297.1

38. Zinc (Zn+2) transport out via proton antiport (periplasm)
   Zinc [cytosol] + H+ [periplasm] → H+ [cytosol] + Zinc [periplasm]
   Genes: WP_039103187.1

39. Zinc (Zn+2) transport via ABC system (periplasm), EC 3.6.3.5
   ATP [cytosol] + H2O [cytosol] + Zinc [periplasm] → ADP [cytosol] + H+ [cytosol] + Phosphate [cytosol] + Zinc [cytosol]
   Genes: WP_039103391.1 and WP_039103393.1 and WP_039103395.1

Genes: WP_039103187.1, WP_039104348.1, WP_039105012.1, WP_052236861.1, WP_039105821.1, WP_039105694.1, WP_039106403.1, WP_039105702.1, WP_039104184.1, WP_039104074.1, WP_039104076.1, WP_039106568.1, WP_082018278.1, WP_039103297.1, WP_052236655.1, WP_039103602.1, WP_039106202.1, WP_039106008.1, WP_039106011.1, WP_039106013.1, WP_052236951.1, WP_039103391.1, WP_039103393.1, WP_039103395.1